Target: Cd24
Organism: Mus musculus (translated from human by orthology)
Evidence: text mining, prediction, high-throughput screens or automatic expansion of pathway diagrams; not curated as such by hand
Identifier: P24807
Protein name: Signal transducer CD24

Text-mined or predicted regulation:
1. Ar (Androgen receptor) induces transcription of Cd24 [ExTRI; PMID 23012401]
2. Hif1a (Hypoxia-inducible factor 1-alpha) induces transcription of Cd24 [ExTRI; PMID 22926560]
3. Hlx (H2.0-like homeobox protein) induces transcription of Cd24 [GEREDB; PMID 8099505]
4. Hoxc11 (Homeobox protein Hox-C11) induces transcription of Cd24 [ExTRI; PMID 24648347]
5. Jun (Transcription factor Jun) induces transcription of Cd24 [ExTRI; PMID 23533633]
6. Kdm5a (Lysine-specific demethylase 5A) induces transcription of Cd24 [ExTRI; PMID 23922798]
7. Mbd2 (Methyl-CpG-binding domain protein 2) induces transcription of Cd24 [ExTRI; PMID 23922798]
8. Ncoa1 (Nuclear receptor coactivator 1) induces transcription of Cd24 [ExTRI; PMID 24648347]
9. Nfat5 (Nuclear factor of activated T-cells 5) induces transcription of Cd24 [ExTRI; PMID 21037089]
10. Nr1h3 (Oxysterols receptor LXR-alpha) induces transcription of Cd24 [ExTRI; PMID 21310851]
11. Stat5a (Signal transducer and activator of transcription 5A) induces transcription of Cd24 [ExTRI; PMID 20547543]
12. Tcf4 induces transcription of Cd24 [GEREDB; PMID 16532032]
13. Twist2 induces transcription of Cd24 [ExTRI; PMID 24193512]
14. Transcription factors without a cited paper, each regulates transcription of Cd24: Pcgf2, Sp4 [ReMap, DoRothEA confidence D]